Glutathione metabolism - Guptibacillus hwajinpoensis
KEGG pathway phj00480
Organism: Guptibacillus hwajinpoensis (Prokaryotes > Bacteria > Bacilli > Guptibacillus)
Projected from a reference pathway through KEGG orthologs, so not all of it need apply to this organism.
Class: Metabolism > Metabolism of other amino acids

[Reactions]
* 5-Oxoproline => L-Glutamate. ATP + 5-Oxoproline + 2 H2O <=> ADP + Orthophosphate + L-Glutamate (R00251, EC 3.5.2.9). Catalysed by 5-oxoprolinase (ATP-hydrolysing) subunit A: LC071_10985, LC071_16900.
* Glutathione => Glutathione disulfide. Hydrogen peroxide + 2 Glutathione <=> Glutathione disulfide + 2 H2O (R00274, EC 1.11.1.9). Catalysed by glutathione peroxidase: LC071_11110.
* Glutathione => Cys-Gly + L-Glutamate. Glutathione + H2O <=> Cys-Gly + L-Glutamate (R00494, EC 3.4.19.13). Catalysed by gamma-glutamyltranspeptidase / glutathione hydrolase: LC071_09325.
* Glutathione + L-Amino acid => (5-L-Glutamyl)-L-amino acid + Cys-Gly. Glutathione + L-Amino acid <=> Cys-Gly + (5-L-Glutamyl)-L-amino acid (R01262, EC 2.3.2.2). Catalysed by gamma-glutamyltranspeptidase / glutathione hydrolase: LC071_09325.
* R-S-Glutathione => R-S-Cysteinylglycine + L-Glutamate. R-S-Glutathione + H2O <=> R-S-Cysteinylglycine + L-Glutamate (R03916, EC 2.3.2.2). Catalysed by gamma-glutamyltranspeptidase / glutathione hydrolase: LC071_09325.
* NADP+ => NADPH. Isocitrate + NADP+ <=> 2-Oxoglutarate + CO2 + NADPH + H+ (R00267, EC 1.1.1.42). Catalysed by isocitrate dehydrogenase: LC071_15575.
* NADP+ => NADPH. 6-Phospho-D-gluconate + NADP+ <=> D-Ribulose 5-phosphate + CO2 + NADPH + H+ (R01528, EC 1.1.1.44). Catalysed by 6-phosphogluconate dehydrogenase: gnd (LC071_11475), gndA (LC071_19995).
* NADP+ => NADPH. beta-D-Glucose 6-phosphate + NADP+ <=> D-Glucono-1,5-lactone 6-phosphate + NADPH + H+ (R02736, EC 1.1.1.363, 1.1.1.49). Catalysed by glucose-6-phosphate 1-dehydrogenase: zwf (LC071_20010).
* Putrescine => Spermidine. S-Adenosylmethioninamine + Putrescine <=> 5'-Methylthioadenosine + Spermidine (R01920, EC 2.5.1.16). Catalysed by spermidine synthase: LC071_05660, speE (LC071_10630).
* Cadaverine => Aminopropylcadaverine. S-Adenosylmethioninamine + Cadaverine <=> 5'-Methylthioadenosine + Aminopropylcadaverine (R08359, EC 2.5.1.16). Catalysed by spermidine synthase: LC071_05660, speE.
